Organism: Mus musculus (translated from human by orthology)

Regulation collected from pathway and interaction resources:
- Ar (Androgen receptor) regulates transcription of [this gene product] [HTRIdb; PMID 20610535]
- Foxp3 (Forkhead box protein P3) regulates transcription of [this gene product] [HTRIdb; PMID 20554955]

Target: Hoatz
Identifier: Q80Y73
Protein name: Cilia- and flagella-associated protein HOATZ